tRNA modification in Halomonas elongata DSM 2581

Genome GCF_000196875.2 (Gammaproteobacteria); 43 of 67 orthologous groups present.

- DusA, tRNA-dihydrouridine synthase (COG0042; EC 1.3.1.91): HELO_RS06470 (WP_109637366.1, 352 aa), HELO_RS11705 (WP_013332878.1, 336 aa), HELO_RS14990 (WP_041602181.1, 319 aa)
  (1) 5,6-dihydrouridine(20) in tRNA + NADP(+) = uridine(20) in tRNA + NADPH + H(+). (2) 5,6-dihydrouridine(20) in tRNA + NAD(+) = uridine(20) in tRNA + NADH + H(+)
- MiaA, tRNA A37 N6-isopentenylltransferase MiaA (COG0324; EC 2.5.1.75): HELO_RS13040 (WP_013333121.1, 312 aa)
  adenosine(37) in tRNA + dimethylallyl diphosphate = N(6)-dimethylallyladenosine(37) in tRNA + diphosphate
- MiaB, tRNA A37 methylthiotransferase MiaB (COG0621; EC 2.8.4.3): HELO_RS13165 (WP_013333145.1, 447 aa)
  N(6)-dimethylallyladenosine(37) in tRNA + (sulfur carrier)-SH + AH2 + 2 S-adenosyl-L-methionine = 2-methylsulfanyl-N(6)-dimethylallyladenosine(37) in tRNA + (sulfur carrier)-H + 5'-deoxyadenosine + L-methionine + A + S-adenosyl-L-homocysteine + 2 H(+)
- MiaE, tRNA isopentenyl-2-thiomethyl-A37 hydroxylase MiaE (COG4445): HELO_RS07905 (WP_013332195.1, 208 aa)
- TsaB, tRNA A37 threonylcarbamoyladenosine modification protein TsaB (COG1214): HELO_RS14125 (WP_013333325.1, 234 aa)
- TsaC, tRNA A37 threonylcarbamoyladenosine synthetase subunit TsaC/SUA5/YrdC (COG0009; EC 2.7.7.87): HELO_RS01995 (WP_041601849.1, 185 aa), HELO_RS14860 (WP_013333467.1, 207 aa)
  L-threonine + hydrogencarbonate + ATP = L-threonylcarbamoyladenylate + diphosphate + H2O
- TsaD, tRNA A37 threonylcarbamoyltransferase TsaD (COG0533; EC 2.3.1.234): HELO_RS13595 (WP_041602148.1, 342 aa)
  L-threonylcarbamoyladenylate + adenosine(37) in tRNA = N(6)-L-threonylcarbamoyladenosine(37) in tRNA + AMP + H(+)
- TsaE, tRNA A37 threonylcarbamoyladenosine biosynthesis protein TsaE (COG0802): HELO_RS13055 (WP_041602136.1, 167 aa)
- TcdA, tRNA A37 threonylcarbamoyladenosine dehydratase (COG1179): HELO_RS01925 (WP_013331120.1, 275 aa)
- TrmB, tRNA G46 N7-methylase TrmB (COG0220; EC 2.1.1.33): HELO_RS16265 (WP_013333738.1, 229 aa), HELO_RS18060 (WP_013334037.1, 243 aa)
  guanosine(46) in tRNA + S-adenosyl-L-methionine = N(7)-methylguanosine(46) in tRNA + S-adenosyl-L-homocysteine
- TrmD, tRNA G37 N-methylase TrmD (COG0336; EC 2.1.1.228): HELO_RS15625 (WP_013333617.1, 258 aa)
  guanosine(37) in tRNA + S-adenosyl-L-methionine = N(1)-methylguanosine(37) in tRNA + S-adenosyl-L-homocysteine + H(+)
- MnmA, tRNA U34 2-thiouridine synthase MnmA/TrmU, contains the PP-loop ATPase domain (COG0482; EC 2.8.1.13): HELO_RS11410 (WP_013332821.1, 370 aa)
  S-sulfanyl-L-cysteinyl-[protein] + uridine(34) in tRNA + AH2 + ATP = 2-thiouridine(34) in tRNA + L-cysteinyl-[protein] + A + AMP + diphosphate + H(+)
- MnmC, tRNA U34 5-methylaminomethyl-2-thiouridine-forming methyltransferase MnmC (COG4121; EC 2.1.1.61): HELO_RS14875 (WP_013333470.1, 674 aa)
  5-aminomethyl-2-thiouridine(34) in tRNA + S-adenosyl-L-methionine = 5-methylaminomethyl-2-thiouridine(34) in tRNA + S-adenosyl-L-homocysteine + H(+)
- MnmE, tRNA U34 5-carboxymethylaminomethyl modifying GTPase MnmE/TrmE (COG0486): HELO_RS19050 (WP_013334224.1, 456 aa)
- MnmG, tRNA U34 5-carboxymethylaminomethyl modifying enzyme MnmG/GidA (COG0445): HELO_RS18975 (WP_013334209.1, 631 aa)
- PcnB, tRNA nucleotidyltransferase/poly(A) polymerase (COG0617; EC 2.7.7.72): HELO_RS13615 (WP_013333234.1, 381 aa), HELO_RS17160 (WP_041602238.1, 467 aa)
  a tRNA precursor + 2 CTP + ATP = a tRNA with a 3' CCA end + 3 diphosphate
- QueA, S-adenosylmethionine:tRNA-ribosyltransferase-isomerase (queuine synthetase) (COG0809; EC 2.4.99.17): HELO_RS02125 (WP_013331158.1, 359 aa)
  7-aminomethyl-7-carbaguanosine(34) in tRNA + S-adenosyl-L-methionine = epoxyqueuosine(34) in tRNA + adenine + L-methionine + 2 H(+)
- QueC, 7-cyano-7-deazaguanine synthase (queuosine biosynthesis) (COG0603; EC 6.3.4.20): HELO_RS07930 (WP_041602006.1, 238 aa)
  7-carboxy-7-carbaguanine + NH4(+) + 2 ATP = 7-cyano-7-carbaguanine + 2 AMP + 2 diphosphate + 2 H(+)
- QueD, 6-pyruvoyl-tetrahydropterin synthase (COG0720; EC 4.1.2.50): HELO_RS07920 (WP_013332198.1, 281 aa)
  7,8-dihydroneopterin 3'-triphosphate + H2O = 6-carboxy-5,6,7,8-tetrahydropterin + triphosphate + acetaldehyde + 2 H(+)
- QueE, 7-carboxy-7-deazaguanine synthase NrdG/QueE (COG0602; EC:4.3.99.3): HELO_RS07925 (WP_013332199.1, 214 aa)
  6-carboxy-5,6,7,8-tetrahydropterin + H(+) = 7-carboxy-7-carbaguanine + NH4(+)
- QueFC, NADPH-dependent 7-cyano-7-deazaguanine reductase QueF, C-terminal domain (COG0780; EC 1.7.1.13): HELO_RS05510 (WP_013331774.1, 278 aa)
  7-aminomethyl-7-carbaguanine + 2 NADP(+) = 7-cyano-7-carbaguanine + 2 NADPH + 3 H(+)
- QueG, Epoxyqueuosine reductase QueG (queuosine biosynthesis) (COG1600; EC 1.17.99.6): HELO_RS13065 (WP_013333125.1, 375 aa)
  epoxyqueuosine(34) in tRNA + AH2 = queuosine(34) in tRNA + A + H2O
- SelU, tRNA 2-selenouridine synthase SelU, contains rhodanese domain (COG2603; EC 2.5.1.-): HELO_RS17025 (WP_013333858.1, 381 aa)
- SpoU, tRNA G18 (ribose-2'-O)-methylase SpoU (COG0566; EC 2.1.1.34): HELO_RS13870 (WP_013333283.1, 270 aa)
  guanosine(18) in tRNA + S-adenosyl-L-methionine = 2'-O-methylguanosine(18) in tRNA + S-adenosyl-L-homocysteine + H(+)
- TadA, tRNA(Arg) A34 adenosine deaminase TadA (COG0590; EC 3.5.4.33): HELO_RS01440 (WP_013331030.1, 157 aa), HELO_RS03570 (WP_013331426.1, 155 aa), HELO_RS04125 (WP_013331526.1, 152 aa)
  adenosine(34) in tRNA + H2O + H(+) = inosine(34) in tRNA + NH4(+)
- RluF, tRNA(Tyr)-35 pseudouridylate synthase RluF (COG1187): HELO_RS03610 (WP_013331433.1, 287 aa), HELO_RS09395 (WP_013332458.1, 233 aa), HELO_RS11400 (WP_109637466.1, 195 aa)
- Tgt, Queuine/archaeosine tRNA-ribosyltransferase (COG0343; EC 2.4.2.29): HELO_RS02120 (WP_109637293.1, 372 aa)
  7-aminomethyl-7-carbaguanine + guanosine(34) in tRNA = 7-aminomethyl-7-carbaguanosine(34) in tRNA + guanine
- TilS, tRNA(Ile)-lysidine synthase TilS/MesJ or tRNA-C32 2-thiocytidine synthase TtcA (COG0037; EC 6.3.4.19;EC 2.8.1.-): HELO_RS14000 (WP_049786239.1, 293 aa), HELO_RS15255 (WP_013333543.1, 426 aa)
  cytidine(34) in tRNA(Ile2) + L-lysine + ATP = lysidine(34) in tRNA(Ile2) + AMP + diphosphate + H(+)
- TmcA, tRNA(Met) C34 N-acetyltransferase TmcA (COG1444; EC 2.3.1.193): HELO_RS16335 (WP_013333751.1, 724 aa)
  cytidine(34) in elongator tRNA(Met) + acetyl-CoA + ATP + H2O = N(4)-acetylcytidine(34) in elongator tRNA(Met) + ADP + phosphate + CoA + H(+)
- Trm4, tRNA-C34 or C48 C5-methylase Trm4/Trm9 (COG0144; EC:2.1.1.229;EC 2.1.1.-): HELO_RS01975 (WP_013331129.1, 447 aa)
  5-(carboxymethyl)uridine(34) in tRNA + S-adenosyl-L-methionine = 5-(2-methoxy-2-oxoethyl)uridine(34) in tRNA + S-adenosyl-L-homocysteine
- Trm7, tRNA-C32/G34 (ribose-2'-O)-methylase Trm7 (COG0293; EC 2.1.1.205): HELO_RS17265 (WP_049786253.1, 196 aa)
  cytidine(32)/guanosine(34) in tRNA + 2 S-adenosyl-L-methionine = 2'-O-methylcytidine(32)/2'-O-methylguanosine(34) in tRNA + 2 S-adenosyl-L-homocysteine + 2 H(+)
- TrmA, tRNA/tmRNA/rRNA uracil-C5-methylase, TrmA/RlmC/RlmD family (COG2265; EC 2.1.1.35;EC 2.1.1.189;EC 2.1.1.190): HELO_RS11140 (WP_013332769.1, 483 aa), HELO_RS11330 (WP_013332806.1, 368 aa)
  uridine(54) in tRNA + S-adenosyl-L-methionine = 5-methyluridine(54) in tRNA + S-adenosyl-L-homocysteine + H(+); uridine(747) in 23S rRNA + S-adenosyl-L-methionine = 5-methyluridine(747) in 23S rRNA + S-adenosyl-L-homocysteine + H(+); uridine(1939) in 23S rRNA + S-adenosyl-L-methionine = 5-methyluridine(1939) in 23S rRNA + S-adenosyl-L-homocysteine + H(+)
- TrmJ, tRNA-C32,U32 (ribose-2'-O)-methylase TrmJ or a related methyltransferase (COG0565; EC 2.1.1.200): HELO_RS02090 (WP_013331151.1, 247 aa), HELO_RS10360 (WP_013332632.1, 244 aa)
  (1) cytidine(32) in tRNA + S-adenosyl-L-methionine = 2'-O-methylcytidine(32) in tRNA + S-adenosyl-L-homocysteine + H(+). (2) uridine(32) in tRNA + S-adenosyl-L-methionine = 2'-O-methyluridine(32) in tRNA + S-adenosyl-L-homocysteine + H(+)
- Dcm, tRNA-C38 C5-methylase DNMT2/TRDMT1 (COG0270; EC 2.1.1.204): HELO_RS06075 (WP_013331867.1, 523 aa), HELO_RS09180 (WP_013332417.1, 601 aa), HELO_RS17645 (WP_109637550.1, 578 aa), HELO_RS18675 (WP_013334152.1, 566 aa)
  cytidine(38) in tRNA + S-adenosyl-L-methionine = 5-methylcytidine(38) in tRNA + S-adenosyl-L-homocysteine + H(+)
- CmoB, tRNA-U34 carboxymethyltransferase CmoB (COG0500; EC 2.5.1.-): HELO_RS13155 (WP_013333143.1, 212 aa)
- CmoM, tRNA-U34 5-carboxymethoxyuridine methylase CmoM (COG2227; EC:2.1.1.-): HELO_RS03775 (WP_013331463.1, 274 aa), HELO_RS08600 (WP_013332327.1, 241 aa), HELO_RS11800 (WP_013332897.1, 212 aa)
- TapT, tRNA-U47 aminocarboxypropyltransferase TapT (COG1187; EC:2.5.1.25): HELO_RS03610 (WP_013331433.1, 287 aa), HELO_RS09395 (WP_013332458.1, 233 aa), HELO_RS11400 (WP_109637466.1, 195 aa)
  a uridine in tRNA + S-adenosyl-L-methionine = a 3-[(3S)-3-amino-3-carboxypropyl]uridine in tRNA + S-methyl-5'-thioadenosine + H(+)
- TrmL, tRNA(Leu) C34 or U34 (ribose-2'-O)-methylase TrmL, contains SPOUT domain (COG0219; EC 2.1.1.207): HELO_RS18635 (WP_013334145.1, 162 aa)
  (1) cytidine(34) in tRNA + S-adenosyl-L-methionine = 2'-O-methylcytidine(34) in tRNA + S-adenosyl-L-homocysteine + H(+). (2) 5-carboxymethylaminomethyluridine(34) in tRNA(Leu) + S-adenosyl-L-methionine = 5-carboxymethylaminomethyl-2'-O-methyluridine(34) in tRNA(Leu) + S-adenosyl-L-homocysteine + H(+)
- TrmO, tRNA (Thr-GGU) A37 N6-methylase (COG1720; EC 2.1.1.-): HELO_RS14160 (WP_013333332.1, 240 aa)
- Trm14, tRNA-G6 N2-methylase Trm14 (COG0116; EC 2.1.1.256): HELO_RS11305 (WP_041602103.1, 733 aa)
  guanosine(6) in tRNA + S-adenosyl-L-methionine = N(2)-methylguanosine(6) in tRNA + S-adenosyl-L-homocysteine + H(+)
- TruA, tRNA-U38,U39,U40 pseudouridine synthase TruA (COG0101; EC 5.4.99.12): HELO_RS06760 (WP_041601974.1, 310 aa)
  uridine(38/39/40) in tRNA = pseudouridine(38/39/40) in tRNA
- TruB, tRNA-U55 pseudouridine synthase TruB (COG0130; EC 5.4.99.25): HELO_RS17205 (WP_013333889.1, 308 aa)
  uridine(55) in tRNA = pseudouridine(55) in tRNA
- TruD, tRNA(Glu) U13 pseudouridine synthase TruD (COG0585; EC 5.4.99.27): HELO_RS14375 (WP_013333371.1, 375 aa)
  uridine(13) in tRNA = pseudouridine(13) in tRNA
Not found in this genome: Bud32 (COG3642), Pcc1 (COG2892), Trm11 (COG1041), CCA1 (COG1746), Cgi121 (COG1617), Gcd14 (COG2519), Pus10 (COG1258), SEN2 (COG1676), Tan1 (COG1818), Thg1 (COG4021), TiaS (COG1571), TmcAL (COG1323), Trl1 (COG5324), Trm5 (COG2520), TrmFO (COG1206), TrmK (COG2384), TrmN6 (COG4123), TrmR (COG4122), TrmY (COG1901), Trm1 (COG1867), Trm10 (COG2419), Tyw1 (COG0731), Tyw3 (COG1590),  (COG2117)
